(R)-mevalonate biosynthesis in Electrophorus electricus

Class: Metabolic intermediate biosynthesis. Proteins placed by automatic annotation (unreviewed entries).

Sub-pathway: (R)-mevalonate from acetyl-CoA
Step 2 of 3: hydroxymethylglutaryl-CoA synthase (EC 2.3.3.10). Genes: HMGCS1 (A0A4W4H2H8)
  acetoacetyl-CoA + acetyl-CoA + H2O = (3S)-3-hydroxy-3-methylglutaryl-CoA + CoA + H(+) [RHEA:10188]
Step 3 of 3: hydroxymethylglutaryl-CoA reductase (NADPH) (EC 1.1.1.34). Genes: LOC113573726 (A0A4W4DWF8), hmgcra (A0A4W4FWG3)
  (R)-mevalonate + 2 NADP(+) + CoA = (3S)-3-hydroxy-3-methylglutaryl-CoA + 2 NADPH + 2 H(+) [RHEA:15989]
